Chondroitin sulfate/dermatan sulfate metabolism

Organism: Danio rerio
Source: Reactome R-DRE-1793185; GO: proteoglycan metabolic process (GO:0006029)

Inferred computationally, by protein orthology, from the curated human pathway; names of forms and residue numbers follow that pathway's proteins.

Evidence (PubMed): 17239764, 12213784, 12512856

Part of: Glycosaminoglycan metabolism
Child pathways:
- CS-GAG biosynthesis
- DS-GAG biosynthesis
- CS/DS degradation

Genes (sub-pathways included) (26): E7FCN9, E7FD85, F1RAR4, bcan, bgnb, chpf2, chpfa, chst11, chst12a, chst14, chst3b, chst7, chsy1, csgalnact1a, csgalnact2, dcn, dse, dsela, gusb, hyal1, hyal3, hyal4, ids, idua, ncanb, vcanb